One subsystem of Aory_draft (panAsp-GEM), a genome-scale metabolic model of Aspergillus oryzae: 62 reactions and 41 genes.

reaction | equation | compartment | EC | gene rule | PMID
Diacylglycerol pyrophosphate phosphatase | diacylglycerol pyrophosphate => phosphatidate + phosphate | cytosol | 3.1.3.-, 3.1.3.4 | AO090003000518 | -
Diacylglycerol pyrophosphate phosphatase | phosphatidate => diglycerides + phosphate | cytosol | 3.1.3.-, 3.1.3.4 | AO090003000518 | -
Ethanolaminephosphotransferase. | CDP-ethanolamine + diglycerides <=> CMP + phosphatidylethanolamines | cytosol | 2.7.8.1 | AO090102000632 | -
Phospholipase A | phosphatidylethanolamines + acyl-carrier protein => L-lysophosphatidylethanolamine + acyl-[acp] (for phospholipids) | cytosol | 3.1.1.4, 3.1.1.32 | AO090005000482 | -
Glycerol-3-phosphate acyltransferase | sn-glycerol 3-phosphate + acyl-[acp] (for phospholipids) => 1-acyl-sn-glycerol 3-phosphate + acyl-carrier protein | cytosol | 2.3.1.15 | AO090010000126 | -
Phospholipase A | phosphatidylcholines + acyl-carrier protein => lysophosphatidylcholine + acyl-[acp] (for phospholipids) | cytosol | 3.1.1.4, 3.1.1.32 | AO090005000482 | -
Glycerol-3-phosphate acyltransferase | sn-glycerol 3-phosphate + acyl-[acp] (for phospholipids) => 1-acyl-sn-glycerol 3-phosphate + acyl-carrier protein | cytosol | 2.3.1.15 | AO090011000204 | -
1-acylglycerol-3-phosphate acyltransferase | 1-acyl-sn-glycerol 3-phosphate + acyl-[acp] (for phospholipids) => phosphatidate + acyl-carrier protein | cytosol | 2.3.1.51 | AO090003000943 | -
Diacylglycerol pyrophosphate phosphatase | phosphatidate => diglycerides + phosphate | cytosol | 3.1.3.-, 3.1.3.4 | AO090120000053 | -
Ethanolaminephosphotransferase. | CDP-choline + diglycerides => CMP + phosphatidylcholines | cytosol | 2.7.8.2 | AO090102000632 | -
Phospholipase D | H2O + phosphatidylcholines => choline + phosphatidate | cytosol | 3.1.4.4 | AO090005001244 | -
Diacylglycerol pyrophosphate phosphatase | phosphatidate => diglycerides + phosphate | cytosol | 3.1.3.-, 3.1.3.4 | AO090001000300 | -
Diacylglycerol cholinephosphotransferase | CDP-choline + diglycerides => CMP + phosphatidylcholines | cytosol | 2.7.8.2 | AO090102000062 | -
Phospholipase D | H2O + phosphatidylcholines => choline + phosphatidate | cytosol | 3.1.4.4 | AO090102000558 | -
Diacylglycerol pyrophosphate phosphatase | phosphatidate => diglycerides + phosphate | cytosol | 3.1.3.-, 3.1.3.4 | AO090026000026 | -
Phosphatidate cytidylyltransferase | CTP + phosphatidate <=> CDP-diacylglycerols + diphosphate | cytosol | 2.7.7.41 | AO090026000490 | -
Phosphatidate cytidylyltransferase | CTP + phosphatidate <=> CDP-diacylglycerols + diphosphate | cytosol | 2.7.7.41 | AO090011000046 | -
Phosphatidylserine synthase | CDP-diacylglycerols + L-serine <=> CMP + phosphatidylserine | cytosol | 2.7.8.8 | AO090103000383 | -
Phosphatidylserine decarboxylase | phosphatidylserine => CO2 + phosphatidylethanolamines | cytosol | 4.1.1.65 | AO090020000697 | -
Phosphatidylethanolamine N-methyltransferase | phosphatidylethanolamines + S-adenosyl-L-methionine => phosphatidyl-N-methylethanolamines + S-adenosyl-L-homocysteine | cytosol | 2.1.1.17 | AO090026000421 | -
Phospholipid methyltransferase | phosphatidyl-N-methylethanolamines + S-adenosyl-L-methionine => phosphatidyl-N-dimethylethanolamine + S-adenosyl-L-homocysteine | cytosol | 2.1.1.71 | AO090005000539 | -
Phospholipid methyltransferase | phosphatidyl-N-dimethylethanolamine + S-adenosyl-L-methionine => phosphatidylcholines + S-adenosyl-L-homocysteine | cytosol | 2.1.1.71 | AO090005000539 | -
Phospholipase D | H2O + phosphatidylcholines => choline + phosphatidate | cytosol | 3.1.4.4 | AO090009000711 | -
Spontaneous conversion | ammonium hydroxide + phosphatidate => H2O + phosphatidylamine | cytosol | - | - | -
Phospholipase D | H2O + phosphatidylcholines => choline + phosphatidate | cytosol | 3.1.4.4 | AO090009000330 | -
Phosphatidylserine decarboxylase | phosphatidylserine => CO2 + phosphatidylethanolamines | cytosol | 4.1.1.65 | AO090003000423 | -
Phosphatidylserine decarboxylase | phosphatidylserine => CO2 + phosphatidylethanolamines | cytosol | 4.1.1.65 | AO090009000308 | -
Phosphatidylinositol synthase | CDP-diacylglycerols + myo-inositol => CMP + 1-phosphatidyl-1D-myo-inositols | cytosol | 2.7.8.11 | AO090003001086 | -
Phosphatidylinositol 3-kinase | ATP + 1-phosphatidyl-1D-myo-inositols => ADP + 1-phosphatidyl-1D-myo-inositol 3-phosphates | cytosol | 2.7.1.137 | AO090001000024 | -
Phosphatidylinositol-3,4,5-trisphosphate 3-phosphatase | H2O + 1-phosphatidyl-1D-myo-inositol 3-phosphates => 1-phosphatidyl-1D-myo-inositol 4,5-bisphosphates + phosphate | cytosol | 3.1.3.67 | AO090005001496 | -
Phosphoinositide phospholipase C | 1-phosphatidyl-1D-myo-inositol 4,5-bisphosphates => diglycerides + 1D-myo-inositol 1,4,5-trisphosphate | cytosol | 3.1.4.11 | AO090120000413 | -
Phosphoinositide phospholipase C | 1-phosphatidyl-1D-myo-inositol 4,5-bisphosphates => diglycerides + 1D-myo-inositol 1,4,5-trisphosphate | cytosol | 3.1.4.11 | AO090102000498 | -
Phosphoinositide phospholipase C | 1-phosphatidyl-1D-myo-inositol 4,5-bisphosphates => diglycerides + 1D-myo-inositol 1,4,5-trisphosphate | cytosol | 3.1.4.11 | AO090102000498 | -
Phosphoinositide phospholipase C | 1-phosphatidyl-1D-myo-inositol 4,5-bisphosphates => diglycerides + 1D-myo-inositol 1,4,5-trisphosphate | cytosol | 3.1.4.11 | AO090026000542 | -
Phosphatidylinositol 3-kinase | ATP + 1-phosphatidyl-1D-myo-inositols => ADP + 1-phosphatidyl-1D-myo-inositol 3-phosphates | cytosol | 2.7.1.137 | AO090011000659 | -
Phosphatidylinositol 3-kinase | ATP + 1-phosphatidyl-1D-myo-inositols => ADP + 1-phosphatidyl-1D-myo-inositol 3-phosphates | cytosol | 2.7.1.137 | AO090120000187 | -
Phosphatidylinositol 3-kinase | ATP + 1-phosphatidyl-1D-myo-inositols => ADP + 1-phosphatidyl-1D-myo-inositol 3-phosphates | cytosol | 2.7.1.137 | AO090005001230 | -
Phosphatidylinositol 4-kinase | ATP + 1-phosphatidyl-1D-myo-inositols => ADP + 1-phosphatidyl-1D-myo-inositol 4-phosphates | cytosol | 2.7.1.67 | AO090009000384 | -
Phosphatidylinositol-4-phosphate 5-kinase | ATP + 1-phosphatidyl-1D-myo-inositol 4-phosphates => ADP + 1-phosphatidyl-1D-myo-inositol 4,5-bisphosphates | cytosol | 2.7.1.68 | AO090005001286 | -
Phosphatidylinositol 4-kinase | ATP + 1-phosphatidyl-1D-myo-inositols => ADP + 1-phosphatidyl-1D-myo-inositol 4-phosphates | cytosol | 2.7.1.67 | AO090005001430 | -
Phosphatidylinositol synthase | CDP-diacylglycerols + myo-inositol => CMP + 1-phosphatidyl-1D-myo-inositols | cytosol | 2.7.8.11 | AO090003001086 | -
Glycerol-3-phosphate acyltransferase | glycerone phosphate + acyl-[acp] (for phospholipids) => acylglycerone phosphates + acyl-carrier protein | cytosol | 2.3.1.15 | AO090010000126 | -
Acylglycerone-phosphate reductase | acylglycerone phosphates + NADPH => 1-acyl-sn-glycerol 3-phosphate + NADP(+) | cytosol | 1.1.1.101 | AO090009000416 | -
Acylglycerone-phosphate reductase | acylglycerone phosphates + NADPH => 1-acyl-sn-glycerol 3-phosphate + NADP(+) | cytosol | 1.1.1.101 | AO090003000867 | -
Glycerol-3-phosphate acyltransferase | glycerone phosphate + acyl-[acp] (for phospholipids) => acylglycerone phosphates + acyl-carrier protein | cytosol | 2.3.1.15 | AO090011000204 | -
Lysophospholipase | H2O + lysophosphatidylcholine => monocarboxylic acid anion + Glycerophosphocholine | cytosol | 3.1.1.5 | AO090011000612 | -
Lysophospholipase | H2O + lysophosphatidylcholine => monocarboxylic acid anion + Glycerophosphocholine | cytosol | 3.1.1.5 | AO090011000612 | -
Lysophospholipase | H2O + lysophosphatidylcholine => monocarboxylic acid anion + Glycerophosphocholine | cytosol | 3.1.1.5 | AO090003001432 | -
Lysophospholipase | H2O + lysophosphatidylcholine => monocarboxylic acid anion + Glycerophosphocholine | cytosol | 3.1.1.5 | AO090011000612 | -
Lysophospholipase | H2O + lysophosphatidylcholine => monocarboxylic acid anion + Glycerophosphocholine | cytosol | 3.1.1.5 | AO090011000612 | -
Lysophospholipase | H2O + lysophosphatidylcholine => monocarboxylic acid anion + Glycerophosphocholine | cytosol | 3.1.1.5 | AO090011000612 | -
Lysophospholipase | H2O + lysophosphatidylcholine => monocarboxylic acid anion + Glycerophosphocholine | cytosol | 3.1.1.5 | AO090011000612 | -
Lysophospholipase | H2O + lysophosphatidylcholine => monocarboxylic acid anion + Glycerophosphocholine | cytosol | 3.1.1.5 | AO090011000561 | -
Diacylglycerol pyrophosphate phosphatase | diacylglycerol pyrophosphate => phosphatidate + phosphate | cytosol | 3.1.3.-, 3.1.3.4 | AO090026000026 | -
Phosphatidylglycerol phosphate phosphatase | phosphatidylglycerophosphate => phosphatidylglycerol + phosphate | mitochondrion | 3.1.3.27 | - | -
Phosphatidate cytidylyltransferase | CTP + phosphatidate <=> CDP-diacylglycerols + diphosphate | mitochondrion | 2.7.7.41 | AO090026000490 | -
CDP-diacylglycerol-glycerol-3-phosphate 3-phosphatidyltransferase | CDP-diacylglycerols + sn-glycerol 3-phosphate => cardiolipin + CMP | mitochondrion | 2.7.8.5 | AO090020000232 | -
CDP-diacylglycerol-glycerol-3-phosphate 3-phosphatidyltransferase | CDP-diacylglycerols + sn-glycerol 3-phosphate => cardiolipin + CMP | mitochondrion | 2.7.8.5 | AO090009000356 | -
Phosphatidate cytidylyltransferase | CTP + phosphatidate <=> CDP-diacylglycerols + diphosphate | mitochondrion | 2.7.7.41 | AO090011000046 | -
Phosphatidylserine synthase | CDP-diacylglycerols + L-serine <=> CMP + phosphatidylserine | mitochondrion | 2.7.8.8 | AO090103000383 | -
Phosphatidylserine decarboxylase | phosphatidylserine => CO2 + phosphatidylethanolamines | mitochondrion | 4.1.1.65 | AO090020000697 | -
Phosphatidylserine decarboxylase | phosphatidylserine => CO2 + phosphatidylethanolamines | mitochondrion | 4.1.1.65 | AO090003000423 | -

Genes: AO090010000126, AO090011000204, AO090003000518, AO090120000053, AO090001000300, AO090026000026, AO090020000232, AO090009000356, AO090102000632, AO090102000062, AO090003000943, AO090026000490, AO090011000046, AO090103000383, AO090003001086, AO090020000697, AO090003000423, AO090009000308, AO090009000416, AO090003000867, AO090001000024, AO090011000659, AO090120000187, AO090005001230, AO090005001496, AO090009000384, AO090005001430, AO090005001286, AO090120000413, AO090102000498, AO090026000542, AO090005000482, AO090005001244, AO090102000558, AO090009000711, AO090009000330, AO090011000612, AO090003001432, AO090011000561, AO090026000421, AO090005000539

Subsystem: Phospholipid metabolism